Organism: Amborella trichopoda
Source: MapMan bin assignment (PLAZA 5.0)

Subgroup 1 (1):
ATR0751G065

Subgroup 2 (2):
ATR0661G157, ATR1159G026

Subgroup 3 (1):
ATR0022G055

COP1-SPA subcomplex (3):
ATR0737G178 ATR1093G042 ATR1128G039

MapMan bin: Protein homeostasis > ubiquitin-proteasome system > ubiquitin-fold protein conjugation > Cullin-based ubiquitylation complexes > CUL4-DDB1 E3 ubiquitin ligase complexes > substrate adaptor activities
Identifier: 19.2.2.8.3.4
Parent bin: Protein homeostasis > ubiquitin-proteasome system > ubiquitin-fold protein conjugation > Cullin-based ubiquitylation complexes > CUL4-DDB1 E3 ubiquitin ligase complexes
Child terms with annotated genes: Protein homeostasis > ubiquitin-proteasome system > ubiquitin-fold protein conjugation > Cullin-based ubiquitylation complexes > CUL4-DDB1 E3 ubiquitin ligase complexes > substrate adaptor activities > substrate adaptor (OZS3) (1); Protein homeostasis > ubiquitin-proteasome system > ubiquitin-fold protein conjugation > Cullin-based ubiquitylation complexes > CUL4-DDB1 E3 ubiquitin ligase complexes > substrate adaptor activities > substrate adaptor (ABD1) (2); Protein homeostasis > ubiquitin-proteasome system > ubiquitin-fold protein conjugation > Cullin-based ubiquitylation complexes > CUL4-DDB1 E3 ubiquitin ligase complexes > substrate adaptor activities > substrate adaptor (ASG2) (1); Protein homeostasis > ubiquitin-proteasome system > ubiquitin-fold protein conjugation > Cullin-based ubiquitylation complexes > CUL4-DDB1 E3 ubiquitin ligase complexes > substrate adaptor activities > COP1-SPA substrate adaptor subcomplex (3)
